Organism: Thiorhodococcus mannitoliphagus. Proteins placed by automatic annotation (unreviewed entries).

Sub-pathway: AMP from ADP
Step 1 of 1: adenylate kinase (EC 2.7.4.3). Genes: adk (G3480_06820, A0A6P1DQ37)
  AMP + ATP = 2 ADP [RHEA:12973]

Pathway: AMP biosynthesis via salvage pathway (purine metabolism) in Thiorhodococcus mannitoliphagus.
